# Predicted complex BRF1-INPP5F-VCPKMT
Organism: Homo sapiens
Complex Portal accession: CPX-10609

Components:
- BRF1 (Transcription factor IIIB 90 kDa subunit, UniProt Q92994)
- VCPKMT (Protein N-lysine methyltransferase METTL21D, UniProt Q9H867)
- INPP5F (Phosphatidylinositide 4-phosphatase SAC2, UniProt Q9Y2H2)

hu.MAP: huMAP3_12921.1
Evidence: machine learning method evidence used in automatic assertion (ECO:0008004)